Gas6
Organism: Mus musculus (translated from human by orthology)
Modification: phosphorylation
Evidence: text mining, prediction, high-throughput screens or automatic expansion of pathway diagrams; not curated as such by hand; the effect may be indirect
Protein name: Growth arrest-specific protein 6

Proteins and sites reported downstream:
1. Axl: Tyr696 [REACH, Sparser; PMID 27829217, 28049763]; Tyr773 [Sparser; PMID 27829217]
2. Stat1: Tyr701 [REACH, Sparser; PMID 27406916]